# Protein biosynthesis > mRNA quality control > Exon Junction complex (EJC) > peripheral components > component PYM

Organism: Carica papaya
Source: MapMan bin assignment (PLAZA 5.0)

Genes assigned to this bin (1):
- Cpa.g.sc2.26

Identifier: 17.3.1.2.3
Parent bin: Protein biosynthesis > mRNA quality control > Exon Junction complex (EJC) > peripheral components
